EMBL GEMs Caldilinea aerophila DSM 14535 NBRC 104270: Folate Metabolism
Organism: Caldilinea aerophila DSM 14535 NBRC 104270
14 reactions and 10 genes.
The model file names no subsystems; reactions are grouped by the subsystem or pathway that their identifiers have in BiGG, VMH, KEGG or MetaCyc, so a group may be only a fragment of its pathway.

1. Alkaline phosphatase  Dihydroneopterin (AKP1), EC 3.1.3.1
   2-Amino-4-hydroxy-6-(erythro-1,2,3-trihydroxypropyl)dihydropteridine triphosphate + 3 H2O => Dihydroneopterin + 2 H+ + 3 Phosphate  (cytosol)
   Genes: WP_044276475.1

2. Formimidoyltransferase cyclodeaminase reversible (FTCD), EC 4.3.1.4
   2 H+ + 5forthf c => 5,10-Methenyltetrahydrofolate + Ammonium  (cytosol)

3. Methenyltetrahydrofolate cyclohydrolase (MTHFC), EC 3.5.4.9
   H2O + 5,10-Methenyltetrahydrofolate <=> 10-Formyltetrahydrofolate + H+  (cytosol)
   Genes: WP_014431509.1 or WP_014431510.1

4. Methylenetetrahydrofolate dehydrogenase (NADP) (MTHFD), EC 1.5.1.5
   5,10-Methylenetetrahydrofolate + NADP+ <=> 5,10-Methenyltetrahydrofolate + NADPH  (cytosol)
   Genes: WP_014431510.1

5. Tetrahydrofolate aminomethyltransferase (THFAT), EC 2.1.2.10
   H2O + 5,10-Methenyltetrahydrofolate => 5-Formyltetrahydrofolate + H+  (cytosol)

6. Aminomethyltransferase (FOMETRi), EC 2.1.2.10
   5-Formyltetrahydrofolate + H+ => H2O + 5,10-Methenyltetrahydrofolate  (cytosol)
   Genes: WP_083857774.1

7. 5-Formyltetrahydrofolate (GLUFT), EC 2.1.2.5
   5-Formyltetrahydrofolate + L-Glutamate + H+ => 5,6,7,8-Tetrahydrofolate + N-Formyl-L-glutamate  (cytosol)
   Genes: WP_014434413.1

8. Formate-tetrahydrofolate ligase (FTHFLi), EC 6.3.4.3
   ATP + Formate + 5,6,7,8-Tetrahydrofolate => 10-Formyltetrahydrofolate + ADP + Phosphate  (cytosol)
   Genes: WP_014431510.1 or WP_014433696.1

9. Formimidoyltransferase cyclodeaminase (GLUFORT), EC 4.3.1.4
   L-Glutamate + 5forthf c <=> H+ + 5,6,7,8-Tetrahydrofolate + N-Formimidoyl-L-glutamate  (cytosol)
   Genes: WP_014434413.1

10. Glycolaldehyde dehydrogenase (GCALDD), EC 1.2.1.21
   Glycolaldehyde + H2O + NAD+ => Glycolate + 2 H+ + NADH  (cytosol)
   Genes: WP_014433207.1

11. 2-amino-4-hydroxy-6-hydroxymethyldihydropteridine diphosphokinase (HPPK)
   ATP + 2 Amino 4 hydroxy 6 hydroxymethyl 7 8 dihydropteridine => AMP + H+ + 2 Amino 4 hydroxy 6 hydroxymethyl 7 8 dihydropteridine diphosphate  (cytosol)
   Genes: WP_014434097.1

12. Dihydropteroate synthase (FOLD3), EC 2.5.1.15
   4-Aminobenzoate + 2 Amino 4 hydroxy 6 hydroxymethyl 7 8 dihydropteridine diphosphate => Dihydropteroate + Diphosphate  (cytosol)
   Genes: WP_014434097.1

13. Methylenetetrahydrofolate dehydrogenase  NAD (MTHFD2i), EC 1.5.1.15
   5,10-Methylenetetrahydrofolate + NAD+ => 5,10-Methenyltetrahydrofolate + NADH  (cytosol)
   Genes: WP_014431510.1

14. 5 10 methylenetetrahydrofolatereductase  NADPH (MTHFR3), EC 1.5.1.20
   2 H+ + 5,10-Methylenetetrahydrofolate + NADPH => 5-Methyltetrahydrofolate + NADP+  (cytosol)
   Genes: WP_014434803.1 or WP_044276398.1

Genes: WP_044276475.1, WP_014434097.1, WP_083857774.1, WP_014431510.1, WP_014433696.1, WP_014433207.1, WP_014434413.1, WP_014431509.1, WP_014434803.1, WP_044276398.1